Amino sugar and nucleotide sugar metabolism - Semicossyphus pulcher (California sheephead)
KEGG pathway spul00520
Organism: Semicossyphus pulcher (California sheephead) (Eukaryotes > Animals > Fishes > other Teleostei)
Derived from the reference map by orthology, which does not show that the pathway is active here.
Class: Metabolism > Glycan biosynthesis and metabolism

## UDP-GlcNAc biosynthesis, eukaryotes, Fru-6P => UDP-GlcNAc (module M00892, complete in this genome)
1. D-Fructose 6-phosphate => D-Glucosamine 6-phosphate. L-Glutamine + D-Fructose 6-phosphate <=> L-Glutamate + D-Glucosamine 6-phosphate (R00768, EC 2.6.1.16). Catalysed by glutamine---fructose-6-phosphate transaminase (isomerizing): gfpt2 (138598276), 138610414.
2. D-Glucosamine 6-phosphate => N-Acetyl-D-glucosamine 6-phosphate. Acetyl-CoA + D-Glucosamine 6-phosphate <=> CoA + N-Acetyl-D-glucosamine 6-phosphate (R02058, EC 2.3.1.4). Catalysed by glucosamine-phosphate N-acetyltransferase: gnpnat1 (138590119).
3. N-Acetyl-D-glucosamine 6-phosphate <=> N-Acetyl-alpha-D-glucosamine 1-phosphate (R08193, EC 5.4.2.3). Catalysed by phosphoacetylglucosamine mutase: pgm3 (138585001).
4. N-Acetyl-alpha-D-glucosamine 1-phosphate => UDP-N-acetyl-alpha-D-glucosamine. UTP + N-Acetyl-alpha-D-glucosamine 1-phosphate <=> Diphosphate + UDP-N-acetyl-alpha-D-glucosamine (R00416, EC 2.7.7.23). Catalysed by UDP-N-acetylglucosamine/UDP-N-acetylgalactosamine diphosphorylase: uap1l1 (138605135), uap1 (138607053).

## UDP-Glc biosynthesis, Glc => UDP-Glc (module M00549, complete in this genome)
1. alpha-D-Glucose => alpha-D-Glucose 6-phosphate. ATP + alpha-D-Glucose <=> ADP + alpha-D-Glucose 6-phosphate (R01786, EC 2.7.1.1, 2.7.1.2). Catalysed by hexokinase: 138595241, hk1 (138599534); glucokinase: gck (138610134).
2. alpha-D-Glucose 6-phosphate <=> D-Glucose 1-phosphate. D-Glucose 1-phosphate <=> alpha-D-Glucose 6-phosphate (R00959, EC 5.4.2.2). Catalysed by phosphoglucomutase: pgm1 (138607253), 138611549; phosphoglucomutase / phosphopentomutase: pgm2 (138594652).
3. D-Glucose 1-phosphate <=> UDP-glucose. UTP + D-Glucose 1-phosphate <=> Diphosphate + UDP-glucose (R00289, EC 2.7.7.9). Catalysed by UTP--glucose-1-phosphate uridylyltransferase: ugp2b (138588258), 138595389.

## GDP-Man biosynthesis, Man => GDP-Man (module M01015, complete in this genome)
1. D-Mannose => D-Mannose 6-phosphate. ATP + D-Mannose <=> ADP + D-Mannose 6-phosphate (R01326, EC 2.7.1.1). Catalysed by hexokinase: 138595241, hk1.
2. D-Mannose 6-phosphate <=> D-Mannose 1-phosphate (R01818, EC 5.4.2.8). Catalysed by phosphomannomutase: pmm2 (138594266), 138604184.
3. D-Mannose 1-phosphate <=> GDP-mannose. GTP + D-Mannose 1-phosphate <=> Diphosphate + GDP-mannose (R00885, EC 2.7.7.13). Catalysed by mannose-1-phosphate guanylyltransferase: gmppaa (138592429), gmppb (138606473).

## UDP-Gal biosynthesis, Gal => UDP-Gal (module M00554, complete in this genome)
1. alpha-D-Galactose => alpha-D-Galactose 1-phosphate. ATP + alpha-D-Galactose <=> ADP + alpha-D-Galactose 1-phosphate (R01092, EC 2.7.1.6). Catalysed by galactokinase: galk1 (138593862).
2. alpha-D-Galactose 1-phosphate <=> UDP-alpha-D-galactose. UDP-glucose + alpha-D-Galactose 1-phosphate <=> D-Glucose 1-phosphate + UDP-alpha-D-galactose (R00955, EC 2.7.7.12). Catalysed by UDPglucose--hexose-1-phosphate uridylyltransferase: galt (138602281).

## UDP-Xyl/L-Ara biosynthesis, UDP-Glc => UDP-Xyl => UDP-L-Ala (module M00997, partly present)
1. UDP-glucose => UDP-glucuronate. UDP-glucose + H2O + 2 NAD+ <=> UDP-glucuronate + 2 NADH + 2 H+ (R00286, EC 1.1.1.22). Catalysed by UDPglucose 6-dehydrogenase: ugdh (138594859).
2. UDP-glucuronate => UDP-D-xylose. UDP-glucuronate <=> UDP-D-xylose + CO2 (R01384, EC 4.1.1.35). Catalysed by UDP-glucuronate decarboxylase: uxs1 (138592268).
3. UDP-D-xylose <=> UDP-L-arabinose. Reaction R01473. No gene is listed for this step.

## Further reactions
* N-Acetyl-alpha-D-galactosamine 1-phosphate <=> UDP-N-acetyl-D-galactosamine. UTP + N-Acetyl-alpha-D-galactosamine 1-phosphate <=> Diphosphate + UDP-N-acetyl-D-galactosamine (R10183, EC 2.7.7.83). Catalysed by UDP-N-acetylglucosamine/UDP-N-acetylgalactosamine diphosphorylase: uap1l1, uap1.
* N-Acetyl-D-glucosamine => N-Acetyl-D-glucosamine 6-phosphate. ATP + N-Acetyl-D-glucosamine <=> ADP + N-Acetyl-D-glucosamine 6-phosphate (R01201, EC 2.7.1.59). Catalysed by N-acetylglucosamine kinase: nagk (138600827).
* D-Fructose 6-phosphate <=> D-Mannose 6-phosphate. D-Mannose 6-phosphate <=> D-Fructose 6-phosphate (R00772, EC 5.3.1.8). Catalysed by mannose-6-phosphate isomerase: mpi (138613515).
* UDP-glucose <=> UDP-alpha-D-galactose (R00291, EC 5.1.3.2). Catalysed by UDP-glucose 4-epimerase: gale (138591377).
* L-Fucose 1-phosphate <=> GDP-L-fucose. GTP + L-Fucose 1-phosphate <=> Diphosphate + GDP-L-fucose (R01951, EC 2.7.7.30). Catalysed by fucose-1-phosphate guanylyltransferase: fpgt (138607079).
* D-Glucuronate => D-Glucuronate 1-phosphate. ATP + D-Glucuronate <=> ADP + D-Glucuronate 1-phosphate (R01476, EC 2.7.1.43). Catalysed by glucuronokinase: gkup (138604674).
* Chitin => N-Acetyl-D-glucosamine. Chitin + H2O <=> N-Acetyl-D-glucosamine + Chitin (R01206, EC 3.2.1.14). Catalysed by chitinase: 138605330.
* N-Acetyl-D-glucosamine <=> N-Acetyl-D-mannosamine (R01207, EC 5.1.3.8). Catalysed by N-acylglucosamine 2-epimerase: renbp (138589992).
* N-Acetyl-D-mannosamine => N-Acetyl-D-mannosamine 6-phosphate. ATP + N-Acetyl-D-mannosamine <=> ADP + N-Acetyl-D-mannosamine 6-phosphate (R02705, EC 2.7.1.60). Catalysed by bifunctional UDP-N-acetylglucosamine 2-epimerase / N-acetylmannosamine kinase: 138594915, gne (138595087).
* N-Acetyl-D-glucosamine 6-phosphate => D-Glucosamine 6-phosphate. N-Acetyl-D-glucosamine 6-phosphate + H2O <=> D-Glucosamine 6-phosphate + Acetate (R02059, EC 3.5.1.25). Catalysed by N-acetylglucosamine-6-phosphate deacetylase: amdhd2 (138604259).
* D-Glucosamine => D-Glucosamine 6-phosphate. ATP + D-Glucosamine <=> ADP + D-Glucosamine 6-phosphate (R01961, EC 2.7.1.1). Catalysed by hexokinase: 138595241, hk1.
* Chitin => Chitobiose. Chitin + H2O <=> Chitobiose + Chitin (R02334, EC 3.2.1.14). Catalysed by chitinase: 138605330.
* Chitobiose => N-Acetyl-D-glucosamine. Chitobiose + H2O <=> 2 N-Acetyl-D-glucosamine (R00022, EC 3.2.1.52). Catalysed by hexosaminidase: hexb (138602134), hexa (138613474).
* alpha-D-Glucose 6-phosphate <=> beta-D-Fructose 6-phosphate (R02740, EC 5.3.1.9). Catalysed by glucose-6-phosphate isomerase: gpib (138600709), gpia (138612528).
* alpha-D-Glucose 6-phosphate <=> D-Fructose 6-phosphate (R13199, EC 5.3.1.9). Catalysed by glucose-6-phosphate isomerase: gpib, gpia.
* D-Fructose => D-Fructose 6-phosphate. ATP + D-Fructose <=> ADP + D-Fructose 6-phosphate (R00760, EC 2.7.1.1). Catalysed by hexokinase: 138595241, hk1.
* N-Acetyl-D-galactosamine => N-Acetyl-alpha-D-galactosamine 1-phosphate. N-Acetyl-D-galactosamine + ATP <=> N-Acetyl-alpha-D-galactosamine 1-phosphate + ADP (R08967, EC 2.7.1.157). Catalysed by N-acetylgalactosamine kinase: galk2 (138613584).

## Modules complete in this genome
* UDP-Glc biosynthesis, Glc => UDP-Glc (M00549)
* UDP-Gal biosynthesis, Gal => UDP-Gal (M00554)
* UDP-GlcNAc biosynthesis, eukaryotes, Fru-6P => UDP-GlcNAc (M00892)
* UDP-GlcNAc biosynthesis, GlcNAc => UDP-GlcNAc (M01003)
* GDP-Man biosynthesis, Man => GDP-Man (M01015)
* GDP-Man biosynthesis, Fru-6P => GDP-Man (M01000)
